Calvin-Benson-Bassham cycle

Organism: Zea mays B73
Source: MaizeGDB_E2P2_B73 E2P2 pathway table (computationally predicted pathway/genome database)

Reaction steps:
1. glycerone phosphate + D-glyceraldehyde 3-phosphate <=> β-D-fructofuranose 1,6-bisphosphate (EC 4.1.2.13; F16ALDOLASE-RXN)
   enzyme: fructose-bisphosphate aldolase, encoded by Zm00001eb010390, Zm00001eb085480, Zm00001eb126080, Zm00001eb144240, Zm00001eb171950, Zm00001eb188850, Zm00001eb200910, Zm00001eb334740, Zm00001eb365200, Zm00001eb386660, Zm00001eb408010
   follows step 9
2. β-D-fructofuranose 1,6-bisphosphate + H2O => β-D-fructofuranose 6-phosphate + phosphate (EC 3.1.3.11; F16BDEPHOS-RXN; location: periplasm (sensu Gram-negative Bacteria), cytosol)
   enzyme: fructose-bisphosphatase, encoded by Zm00001eb011940, Zm00001eb146750, Zm00001eb348530, Zm00001eb389720
3. β-D-fructofuranose 6-phosphate + D-glyceraldehyde 3-phosphate <=> D-erythrose 4-phosphate + D-xylulose 5-phosphate (EC 2.2.1.1; 2TRANSKETO-RXN)
   enzyme: transketolase, encoded by Zm00001eb086870, Zm00001eb378030, Zm00001eb389880
4. D-xylulose 5-phosphate <=> D-ribulose 5-phosphate (EC 5.1.3.1; RIBULP3EPIM-RXN)
   enzyme: ribulose-phosphate 3-epimerase, encoded by Zm00001eb005330, Zm00001eb317710, Zm00001eb402390
   follows step 12
5. D-ribulose 5-phosphate + ATP => H+ + D-ribulose-1,5-bisphosphate + ADP (EC 2.7.1.19; PHOSPHORIBULOKINASE-RXN)
   enzyme: phosphoribulokinase, encoded by Zm00001eb072030, Zm00001eb188120, Zm00001eb251520
   follows step 13
6. D-ribulose-1,5-bisphosphate + CO2 + H2O => 2 3-phospho-D-glycerate + 2 H+ (EC 4.1.1.39; RIBULOSE-BISPHOSPHATE-CARBOXYLASE-RXN)
   enzyme: ribulose-bisphosphate carboxylase, encoded by Zm00001eb027490, Zm00001eb039150, Zm00001eb092540, Zm00001eb105250, Zm00001eb105260, Zm00001eb187470, Zm00001eb197410, Zm00001eb282050, Zm00001eb380210, Zm00001eb434690, Zm00001eb434910, Zm00001eb435060, Zm00001eb435180, Zm00001eb435390, Zm00001eb435650, Zm00001eb436750, Zm00001eb437070, Zm00001eb437190, Zm00001eb437970, Zm00001eb438360, Zm00001eb439980, Zm00001eb440340, Zm00001eb440790, Zm00001eb440970
7. 3-phospho-D-glycerate + ATP <=> 3-phospho-D-glyceroyl phosphate + ADP (EC 2.7.2.3; PHOSGLYPHOS-RXN)
   enzyme: phosphoglycerate kinase, encoded by Zm00001eb047240, Zm00001eb150720, Zm00001eb233070, Zm00001eb291670, Zm00001eb352550
8. 3-phospho-D-glyceroyl phosphate + NADPH + H+ => D-glyceraldehyde 3-phosphate + phosphate + NADP+ (EC 1.2.1.13; 1.2.1.13-RXN)
   enzyme: glyceraldehyde-3-phosphate dehydrogenase (NADP(+)) (phosphorylating), encoded by Zm00001eb002270, Zm00001eb080840, Zm00001eb424110, Zm00001eb424150, Zm00001eb424190
9. D-glyceraldehyde 3-phosphate <=> glycerone phosphate (EC 5.3.1.1; TRIOSEPISOMERIZATION-RXN)
   enzyme: triose-phosphate isomerase, encoded by Zm00001eb103580, Zm00001eb124410, Zm00001eb301990, Zm00001eb319770, Zm00001eb335870, Zm00001eb346020, Zm00001eb367890
10. D-sedoheptulose 1,7-bisphosphate <=> glycerone phosphate + D-erythrose 4-phosphate (EC 4.1.2.13; SEDOBISALDOL-RXN)
   no enzyme is linked to this step in the database
11. H2O + D-sedoheptulose 1,7-bisphosphate => D-sedoheptulose 7-phosphate + phosphate (EC 3.1.3.37; SEDOHEPTULOSE-BISPHOSPHATASE-RXN)
   enzyme: sedoheptulose-bisphosphatase, encoded by Zm00001eb147750
12. D-sedoheptulose 7-phosphate + D-glyceraldehyde 3-phosphate <=> D-ribose 5-phosphate + D-xylulose 5-phosphate (EC 2.2.1.1; 1TRANSKETO-RXN)
   enzyme: transketolase, encoded by Zm00001eb086870, Zm00001eb378030, Zm00001eb389880
13. D-ribose 5-phosphate <=> D-ribulose 5-phosphate (EC 5.3.1.6; RIB5PISOM-RXN)
   enzyme: ribose-5-phosphate isomerase, encoded by Zm00001eb029080, Zm00001eb162780, Zm00001eb213570, Zm00001eb301210

Genes (70): Zm00001eb010390, Zm00001eb085480, Zm00001eb126080, Zm00001eb144240, Zm00001eb171950, Zm00001eb188850, Zm00001eb200910, Zm00001eb334740, Zm00001eb365200, Zm00001eb386660, Zm00001eb408010, Zm00001eb011940, Zm00001eb146750, Zm00001eb348530, Zm00001eb389720, Zm00001eb086870, Zm00001eb378030, Zm00001eb389880, Zm00001eb005330, Zm00001eb317710, Zm00001eb402390, Zm00001eb072030, Zm00001eb188120, Zm00001eb251520, Zm00001eb027490, Zm00001eb039150, Zm00001eb092540, Zm00001eb105250, Zm00001eb105260, Zm00001eb187470, Zm00001eb197410, Zm00001eb282050, Zm00001eb380210, Zm00001eb434690, Zm00001eb434910, Zm00001eb435060, Zm00001eb435180, Zm00001eb435390, Zm00001eb435650, Zm00001eb436750, Zm00001eb437070, Zm00001eb437190, Zm00001eb437970, Zm00001eb438360, Zm00001eb439980, Zm00001eb440340, Zm00001eb440790, Zm00001eb440970, Zm00001eb047240, Zm00001eb150720, Zm00001eb233070, Zm00001eb291670, Zm00001eb352550, Zm00001eb002270, Zm00001eb080840, Zm00001eb424110, Zm00001eb424150, Zm00001eb424190, Zm00001eb103580, Zm00001eb124410, Zm00001eb301990, Zm00001eb319770, Zm00001eb335870, Zm00001eb346020, Zm00001eb367890, shbp1, Zm00001eb029080, Zm00001eb162780, Zm00001eb213570, Zm00001eb301210

Identifier: CALVIN-PWY
Synonyms: photosynthetic dark reactions; photosynthetic CO2 fixation; reductive pentose phosphate pathway; Calvin cycle; photosynthesis - dark reaction; carbon fixation; Calvin-Benson cycle
Pathway class: Autotrophic CO2 Fixation; Sugar Biosynthesis
Evidence in the reference record: computational

Summary (from the reference record of this pathway):
General Information: Rubisco (ribulose bisphosphate carboxylase/oxygenase) is a bifunctional enzyme that catalyzes both the carboxylation and oxygenation of D-ribulose-1,5-bisphosphate (RuBP). The carboxylation process is generally known as CO2 fixation (this pathway) whereas the oxygenation process is known as photorespiration (photorespiration). This pathway is the only pathway in plants that can catalyze the net fixation of CO2. Indeed, globally through the action of the metabolic process, three molecules CO2 are combined along with one Pi into a three-carbon sugar phosphate (D-glyceraldehyde 3-phosphate and glycerone phosphate, which interconvert and are also known as triose-P). This cycle occurs in the stroma of the chloroplasts. It is composed of 13 reactions catalyzed by 11 enzymes. The pathway has three distinct phases: (i) one of the major steps of the pathway is the carboxylation of RuBP by Rubisco into two molecules of 3-phospho-D-glycerate; (ii) the reduction of 3-phospho-D-glycerate into triose-P; and (iii) the regeneration of the primary acceptor RuBP. As a result, it takes three turns of the cycle to generate one net molecule of triose-P. This triose-P can have several fates: it can be used (i) to generate more RuBP (five turns of the cycle will generate an additional RuBP molecule if triose-P is reinvested); (ii) to produce starch in the chloroplast (see starch biosynthesis); (iii) to produce sucrose (see PWYQT-4428); or (iv) to be converted into 3-phospho-D-glycerate, thereby generating ATP and reductant [NAD(P)H] (Note: the latter two conversions occur in the cytosol and require triose-P to be exported from the chloroplast via the phosphate translocator in exchange from Pi from the cytosol). The Calvin cycle has many regulatory points of control, some of which are reviewed in. Three factors will be noted here that determine the rate of cycling of the pathway: (i) the rate of utilization of triose-P for the synthesis of carbohydrates and other compounds, (ii) light by way of the electron transport at the level of the redox regulation by the thioredoxin system, the modulation of enzymatic activity by NADPH and ATP, and changes in stromal pH and Mg2+; and (iii) the regulation of Rubisco by CO2 (of which the regulation by CPDQT-10 is an element; see CA1P biosynthesis).
